iCEL1273 (Mouse-GEM): Tryptophan metabolism
Organism: Caenorhabditis elegans
31 reactions and 24 genes.

reaction | equation | compartment | EC | gene rule | PMID
L-Tryptophan decarboxy-lyase | H+ + L-Tryptophan => CO2 + Tryptamine | cytosol | - | bas-1 or basl-1 or hdl-1 or tdc-1 | -
Tryptamine:oxygen oxidoreductase (deaminating) | H2O + O2 + Tryptamine => Hydrogen peroxide + Ammonium + Indole-3-acetaldehyde | cytosol | - | amx-2 | -
Indole-3-acetaldehyde:NAD+ oxidoreductase | H2O + NAD+ + Indole-3-acetaldehyde => 2 H+ + NADH + Indole-3-acetate | cytosol | - | (alh-2 or alh-4) or alh-12 | -
tryptamine demand | Tryptamine => | cytosol | - | NA | -
L-tryptophan:oxygen 2,3-oxidoreductase (decyclizing) | O2 + L-Tryptophan => L-Formylkynurenine | cytosol | - | tdo-2 | -
Formylkynurenine hydrolase | H2O + L-Formylkynurenine => H+ + L-Alanine + N-Formylanthranilate | cytosol | - | kynu-1 [flu-2] | -
N-Formylanthranilate amidohydrolase | H2O + N-Formylanthranilate <=> H+ + Formate + Anthranilate | cytosol | - | afmd-1 | -
anthranilate 3-monooxygenase | H+ + O2 + Tetrahydrobiopterin + Anthranilate => H2O + 6,7-Dihydrobiopterin + 3-Hydroxyanthranilate | cytosol | - | unknown gene | -
Hydroxyanthranilate oxidation | 4 O2 + 2 3-Hydroxyanthranilate <=> 4 H+ + 2 Hydrogen peroxide + Cinnavalininate + 2 Superoxide anion | cytosol | - | ctl-1 or ctl-2 or ctl-3 | -
cinnavalininate demand | Cinnavalininate => | cytosol | - | NA | -
3-Hydroxyanthranilate:oxygen 3,4-oxidoreductase (decyclizing) | O2 + 3-Hydroxyanthranilate => H+ + 2-Amino-3-carboxymuconate semialdehyde | cytosol | - | haao-1 | -
Quinolinate synthase (eukaryotic) | 2-Amino-3-carboxymuconate semialdehyde => H+ + H2O + Quinolinate | cytosol | - | NA | -
quinolinate demand | Quinolinate => | cytosol | - | NA | -
2-Amino-3-carboxymuconate semialdehyde carboxy-lyase | H+ + 2-Amino-3-carboxymuconate semialdehyde => CO2 + 2-Aminomuconate 6-semialdehyde | cytosol | - | acsd-1 [Y71D11A.3] | -
2-Aminomuconate semialdehyde:NAD+ 6-oxidoreductase | H2O + NAD+ + 2-Aminomuconate 6-semialdehyde => 2 H+ + NADH + 2-Aminomuconate | cytosol | - | TBD | -
2-aminomuconate reductase | H+ + H2O + NADPH + 2-Aminomuconate => NADP+ + Ammonium + 2-Oxoadipate | cytosol | - | unknown gene | -
N-Formyl-L-kynurenine amidohydrolase | H2O + L-Formylkynurenine => H+ + Formate + L-Kynurenine | cytosol | - | afmd-1 | -
L-Kynurenine:2-oxoglutarate aminotransferase | 2-Oxoglutarate + L-Kynurenine <=> L-Glutamate + 4-(2-Aminophenyl)-2,4-dioxobutanoate | cytosol | - | nkat-1 | -
3-Hydroxy-L-kynurenine:2-oxoglutarate aminotransferase | 2-Oxoglutarate + 3-Hydroxy-L-kynurenine <=> L-Glutamate + 4-(2-Amino-3-hydroxyphenyl)-2,4-dioxobutanoate | cytosol | - | nkat-1 | -
xanthurenate formation | 4-(2-Amino-3-hydroxyphenyl)-2,4-dioxobutanoate => H+ + H2O + Xanthurenic acid | cytosol | - | NA | -
4-(2-Aminophenyl)-2,4-dioxobutanoate dehydratase | 4-(2-Aminophenyl)-2,4-dioxobutanoate => H2O + 4-Hydroxy-2-quinolinecarboxylic acid | cytosol | - | NA | -
kynurenate demand | 4-Hydroxy-2-quinolinecarboxylic acid => | cytosol | - | NA | -
L-Kynurenine hydrolase | H2O + L-Kynurenine => H+ + L-Alanine + Anthranilate | cytosol | - | kynu-1 [flu-2] | -
L-Kynurenine,NADPH:oxygen oxidoreductase (3-hydroxylating) | H+ + NADPH + O2 + L-Kynurenine => H2O + NADP+ + 3-Hydroxy-L-kynurenine | cytosol | - | kmo-2 [R07B7.4] or kmo-1 | -
3-Hydroxy-L-kynurenine hydrolase | H2O + 3-Hydroxy-L-kynurenine => L-Alanine + 3-Hydroxyanthranilate | cytosol | - | kynu-1 [flu-2] | -
Indole-3-acetaldehyde:NAD+ oxidoreductase | NAD+ + H2O + Indole-3-acetaldehyde => NADH + 2 H+ + Indole-3-acetate | mitochondria | - | (alh-1 or alh-2 or alh-4) or alh-9 | -
L-Tryptophan,tetrahydrobiopterin:oxygen oxidoreductase (5-hydroxylating) (Dihydrobiopterin forming) | O2 + Tetrahydrobiopterin + L-Tryptophan => H2O + 6,7-Dihydrobiopterin + 5-Hydroxy-L-tryptophan | cytosol | - | tph-1 | -
5-Hydroxy-L-tryptophan decarboxy-lyase | H+ + 5-Hydroxy-L-tryptophan => CO2 + Serotonin | cytosol | - | bas-1 or basl-1 or hdl-1 or tdc-1 | -
5-Hydroxytryptamine:oxygen oxidoreductase (deaminating) (flavin-containing) | H2O + O2 + Serotonin => Hydrogen peroxide + Ammonium + 5-Hydroxyindoleacetaldehyde | cytosol | - | amx-2 | -
5-Hydroxyindoleacetaldehyde:NAD+ oxidoreductase | H2O + NAD+ + 5-Hydroxyindoleacetaldehyde => 2 H+ + NADH + 5-Hydroxyindoleacetate | cytosol | - | (alh-2 or alh-4) or alh-12 | -
L-Tryptophan,tetrahydrobiopterin:oxygen oxidoreductase (5-hydroxylating) (4a-Hydroxytetrahydrobiopterin forming) | O2 + Tetrahydrobiopterin + L-Tryptophan => Tetrahydrobiopterin-4a-carbinolamine + 5-Hydroxy-L-tryptophan | cytosol | - | tph-1 | -

Genes: bas-1, basl-1, hdl-1, tdc-1, tdo-2, kynu-1, nkat-1, NA, kmo-2, kmo-1, ctl-1, ctl-2, ctl-3, haao-1, acsd-1, afmd-1, TBD, alh-1, alh-2, alh-4, alh-9, alh-12, tph-1, amx-2